A KEGG organism pathway
Organism: Castanea sativa (European chestnut) (Eukaryotes > Plants > Eudicots > Beech family)
The steps and any description are KEGG's general ones. This genome's genes are matched to them by orthology.
Only part of this genome's gene assignments is listed here.

## Reaction sequence 1 (genes listed for only part of it)
1) 5-Phospho-alpha-D-ribose 1-diphosphate + L-Glutamine => 5-Phosphoribosylamine. 5-Phosphoribosylamine + Diphosphate + L-Glutamate <=> L-Glutamine + 5-Phospho-alpha-D-ribose 1-diphosphate + H2O (R01072, EC 2.4.2.14). Catalysed by amidophosphoribosyltransferase: 142643446.
2) 5-Phosphoribosylamine => 5'-Phosphoribosylglycinamide. Reaction R04144.
3) 5'-Phosphoribosylglycinamide => 5'-Phosphoribosyl-N-formylglycinamide. 10-Formyltetrahydrofolate + 5'-Phosphoribosylglycinamide <=> Tetrahydrofolate + 5'-Phosphoribosyl-N-formylglycinamide (R04325, EC 2.1.2.2). Catalysed by phosphoribosylglycinamide formyltransferase: 142633849.
4) 5'-Phosphoribosyl-N-formylglycinamide => 2-(Formamido)-N1-(5'-phosphoribosyl)acetamidine. ATP + 5'-Phosphoribosyl-N-formylglycinamide + L-Glutamine + H2O <=> ADP + Orthophosphate + 2-(Formamido)-N1-(5'-phosphoribosyl)acetamidine + L-Glutamate (R04463, EC 6.3.5.3). Catalysed by phosphoribosylformylglycinamidine synthase: 142638965.
5) 2-(Formamido)-N1-(5'-phosphoribosyl)acetamidine => Aminoimidazole ribotide. ATP + 2-(Formamido)-N1-(5'-phosphoribosyl)acetamidine <=> ADP + Orthophosphate + Aminoimidazole ribotide (R04208, EC 6.3.3.1). Catalysed by phosphoribosylformylglycinamidine cyclo-ligase: 142636890.
6) Aminoimidazole ribotide => 5-Carboxyamino-1-(5-phospho-D-ribosyl)imidazole. Reaction R07404.
7) 5-Carboxyamino-1-(5-phospho-D-ribosyl)imidazole <=> 1-(5-Phospho-D-ribosyl)-5-amino-4-imidazolecarboxylate. Reaction R07405.
8) 1-(5-Phospho-D-ribosyl)-5-amino-4-imidazolecarboxylate <=> 1-(5'-Phosphoribosyl)-5-amino-4-(N-succinocarboxamide)-imidazole. ATP + 1-(5-Phospho-D-ribosyl)-5-amino-4-imidazolecarboxylate + L-Aspartate <=> ADP + Orthophosphate + 1-(5'-Phosphoribosyl)-5-amino-4-(N-succinocarboxamide)-imidazole (R04591, EC 6.3.2.6). Catalysed by phosphoribosylaminoimidazole-succinocarboxamide synthase: 142618272.
9) 1-(5'-Phosphoribosyl)-5-amino-4-(N-succinocarboxamide)-imidazole <=> 1-(5'-Phosphoribosyl)-5-amino-4-imidazolecarboxamide. 1-(5'-Phosphoribosyl)-5-amino-4-(N-succinocarboxamide)-imidazole <=> Fumarate + 1-(5'-Phosphoribosyl)-5-amino-4-imidazolecarboxamide (R04559, EC 4.3.2.2). Catalysed by adenylosuccinate lyase: 142641408.
10) 1-(5'-Phosphoribosyl)-5-amino-4-imidazolecarboxamide => 1-(5'-Phosphoribosyl)-5-formamido-4-imidazolecarboxamide. 10-Formyltetrahydrofolate + 1-(5'-Phosphoribosyl)-5-amino-4-imidazolecarboxamide <=> Tetrahydrofolate + 1-(5'-Phosphoribosyl)-5-formamido-4-imidazolecarboxamide (R04560, EC 2.1.2.3). Catalysed by phosphoribosylaminoimidazolecarboxamide formyltransferase / IMP cyclohydrolase: 142643439.
11) 1-(5'-Phosphoribosyl)-5-formamido-4-imidazolecarboxamide <=> IMP. IMP + H2O <=> 1-(5'-Phosphoribosyl)-5-formamido-4-imidazolecarboxamide (R01127, EC 3.5.4.10). Catalysed by phosphoribosylaminoimidazolecarboxamide formyltransferase / IMP cyclohydrolase: 142643439.

## Reaction sequence 2 (genes listed for only part of it)
1) IMP => N6-(1,2-Dicarboxyethyl)-AMP. GTP + IMP + L-Aspartate <=> GDP + Orthophosphate + N6-(1,2-Dicarboxyethyl)-AMP (R01135, EC 6.3.4.4). Catalysed by adenylosuccinate synthase: 142610537.
2) N6-(1,2-Dicarboxyethyl)-AMP => AMP. N6-(1,2-Dicarboxyethyl)-AMP <=> Fumarate + AMP (R01083, EC 4.3.2.2). Catalysed by adenylosuccinate lyase: 142641408.
3) AMP <=> ADP. Reaction R00127 or R00333.
4) ADP <=> ATP. Reaction R00331.

## Reaction sequence 3 (genes listed for only part of it)
1) Xanthine => Urate. Xanthine + NAD+ + H2O <=> Urate + NADH + H+ (R02103, EC 1.17.1.4). Catalysed by xanthine dehydrogenase/oxidase: 142607334. Alternatively: Xanthine + H2O + Oxygen <=> Urate + Hydrogen peroxide (R02107, EC 1.17.3.2). Catalysed by xanthine dehydrogenase/oxidase: 142607334.
2) Urate => 5-Hydroxyisourate. Urate + Oxygen + H2O <=> 5-Hydroxyisourate + Hydrogen peroxide (R02106, EC 1.7.3.3). Catalysed by urate oxidase: 142615046.
3) 5-Hydroxyisourate => 5-Hydroxy-2-oxo-4-ureido-2,5-dihydro-1H-imidazole-5-carboxylate. 5-Hydroxyisourate + H2O <=> 5-Hydroxy-2-oxo-4-ureido-2,5-dihydro-1H-imidazole-5-carboxylate (R06601, EC 3.5.2.17). Catalysed by 5-hydroxyisourate hydrolase / 2-oxo-4-hydroxy-4-carboxy-5-ureidoimidazoline decarboxylase: 142617750.
4) 5-Hydroxy-2-oxo-4-ureido-2,5-dihydro-1H-imidazole-5-carboxylate => (S)-Allantoin. 5-Hydroxy-2-oxo-4-ureido-2,5-dihydro-1H-imidazole-5-carboxylate <=> (S)-Allantoin + CO2 (R06604, EC 4.1.1.97). Catalysed by 5-hydroxyisourate hydrolase / 2-oxo-4-hydroxy-4-carboxy-5-ureidoimidazoline decarboxylase: 142617750.
5) (S)-Allantoin <=> Allantoate. (S)-Allantoin + H2O <=> Allantoate (R02425, EC 3.5.2.5). Catalysed by allantoinase: 142636064.
6) Allantoate <=> Urea. Reaction R02422.

## Further reactions
Hypoxanthine => Xanthine. Hypoxanthine + NAD+ + H2O <=> Xanthine + NADH + H+ (R01768, EC 1.17.1.4). Catalysed by xanthine dehydrogenase/oxidase: 142607334.
Hypoxanthine => Xanthine. Hypoxanthine + Oxygen + H2O <=> Xanthine + Hydrogen peroxide (R01769, EC 1.17.3.2). Catalysed by xanthine dehydrogenase/oxidase: 142607334.
Xanthosine 5'-phosphate => GMP. ATP + Xanthosine 5'-phosphate + Ammonia <=> AMP + Diphosphate + GMP (R01230, EC 6.3.5.2). Catalysed by GMP synthase (glutamine-hydrolysing): 142613776.
Xanthosine 5'-phosphate => GMP. ATP + Xanthosine 5'-phosphate + L-Glutamine + H2O <=> AMP + Diphosphate + GMP + L-Glutamate (R01231, EC 6.3.5.2). Catalysed by GMP synthase (glutamine-hydrolysing): 142613776.
D-Ribose 5-phosphate => 5-Phospho-alpha-D-ribose 1-diphosphate. ATP + D-Ribose 5-phosphate <=> AMP + 5-Phospho-alpha-D-ribose 1-diphosphate (R01049, EC 2.7.6.1). Catalysed by ribose-phosphate pyrophosphokinase: 142617757.
Adenine => 8-Hydroxyadenine. Adenine + NAD+ + H2O <=> 8-Hydroxyadenine + NADH + H+ (R12987, EC 1.17.1.4). Catalysed by xanthine dehydrogenase/oxidase: 142607334.
8-Hydroxyadenine => 2,8-Dihydroxyadenine. 8-Hydroxyadenine + NAD+ + H2O <=> 2,8-Dihydroxyadenine + NADH + H+ (R12988, EC 1.17.1.4). Catalysed by xanthine dehydrogenase/oxidase: 142607334.
8-Hydroxyadenine => 2,8-Dihydroxyadenine. 8-Hydroxyadenine + H2O + Oxygen <=> 2,8-Dihydroxyadenine + Hydrogen peroxide (R12990, EC 1.17.3.2). Catalysed by xanthine dehydrogenase/oxidase: 142607334.
Adenine => 8-Hydroxyadenine. Adenine + H2O + Oxygen <=> 8-Hydroxyadenine + Hydrogen peroxide (R12989, EC 1.17.3.2). Catalysed by xanthine dehydrogenase/oxidase: 142607334.
Allantoate => (S)-Ureidoglycine. Allantoate + H2O <=> (S)-Ureidoglycine + Ammonia + CO2 (R02423, EC 3.5.3.9). Catalysed by allantoate deiminase: 142643460, 142643946.
(S)-Ureidoglycine => (S)-Ureidoglycolate. (S)-Ureidoglycine + H2O <=> (S)-Ureidoglycolate + Ammonia (R05554, EC 3.5.3.26). Catalysed by (S)-ureidoglycine aminohydrolase: 142614157.
(S)-Ureidoglycolate <=> Ammonia + CO2 + Glyoxylate. (S)-Ureidoglycolate + H2O <=> Glyoxylate + 2 Ammonia + CO2 (R00469, EC 3.5.1.116). Catalysed by ureidoglycolate amidohydrolase: 142626017.
Urea => HCO3- + Ammonia. Urea + 2 H2O <=> HCO3- + 2 Ammonia (R13420, EC 3.5.1.5). Catalysed by urease: 142629316.
ADP => AMP. ADP + H2O <=> AMP + Orthophosphate (R00122, EC 3.6.1.5). Catalysed by apyrase: 142610964.
ADP => dADP. dADP + Thioredoxin disulfide + H2O <=> Thioredoxin + ADP (R02017, EC 1.17.4.1). Catalysed by ribonucleoside-diphosphate reductase subunit M1: 142625572.
P1,P4-Bis(5'-adenosyl)tetraphosphate => ATP. P1,P4-Bis(5'-adenosyl)tetraphosphate + H2O <=> ATP + AMP (R00184, EC 3.6.1.17). Catalysed by bis(5'-nucleosidyl)-tetraphosphatase: 142605497.
ATP => ADP. ATP + H2O <=> ADP + Orthophosphate (R00086, EC 3.6.1.15, 3.6.1.5). Catalysed by nucleoside-triphosphatase: 142624414; apyrase: 142610964.
ATP => AMP. ATP + H2O <=> AMP + Diphosphate (R00087, EC 3.6.1.9). Catalysed by ectonucleotide pyrophosphatase/phosphodiesterase family member 1/3: 142619775.
Guanosine => Xanthosine. Guanosine + H2O <=> Xanthosine + Ammonia (R02145, EC 3.5.4.15). Catalysed by guanosine deaminase: 142629719.
GDP => GMP. GDP + H2O <=> GMP + Orthophosphate (R00328, EC 3.6.1.5). Catalysed by apyrase: 142610964.
GDP => dGDP. dGDP + Thioredoxin disulfide + H2O <=> GDP + Thioredoxin (R02019, EC 1.17.4.1). Catalysed by ribonucleoside-diphosphate reductase subunit M1: 142625572.
dGTP => dGMP. dGTP + H2O <=> dGMP + Diphosphate (R01855, EC 3.6.1.-). Catalysed by XTP/dITP diphosphohydrolase: 142623596.
N6-Succino-2-amino-2'-deoxyadenylate => dZMP. N6-Succino-2-amino-2'-deoxyadenylate <=> dZMP + Fumarate (R12851, EC 4.3.2.2). Catalysed by adenylosuccinate lyase: 142641408.
GTP => GDP. GTP + H2O <=> GDP + Orthophosphate (R00335, EC 3.6.1.5). Catalysed by apyrase: 142610964.
GTP => GMP. GTP + H2O <=> GMP + Diphosphate (R00426, EC 3.6.1.9). Catalysed by ectonucleotide pyrophosphatase/phosphodiesterase family member 1/3: 142619775.
GTP => Guanosine 3'-diphosphate 5'-triphosphate. ATP + GTP <=> AMP + Guanosine 3'-diphosphate 5'-triphosphate (R00429, EC 2.7.6.5). Catalysed by GTP pyrophosphokinase: 142613400.
Guanosine 3'-diphosphate 5'-triphosphate <=> Guanosine 3',5'-bis(diphosphate). Guanosine 3'-diphosphate 5'-triphosphate + H2O <=> Guanosine 3',5'-bis(diphosphate) + Orthophosphate (R03409, EC 3.6.1.11). Catalysed by exopolyphosphatase: 142637381.
GTP => 3',5'-Cyclic GMP. GTP <=> 3',5'-Cyclic GMP + Diphosphate (R00434, EC 4.6.1.2). Catalysed by phytosulfokine receptor 1: 142629338.
GTP => P1,P4-Bis(5'-guanosyl) tetraphosphate. P1,P4-Bis(5'-guanosyl) tetraphosphate + H2O <=> GTP + GMP (R01232, EC 3.6.1.17). Catalysed by bis(5'-nucleosidyl)-tetraphosphatase: 142605497.
P1,P3-Bis(5'-adenosyl) triphosphate => ADP. P1,P3-Bis(5'-adenosyl) triphosphate + H2O <=> ADP + AMP (R00187, EC 3.6.1.29). Catalysed by bis(5'-adenosyl)-triphosphatase: 142608358.
ITP => IDP. ITP + H2O <=> IDP + Orthophosphate (R00719, EC 3.6.1.5). Catalysed by apyrase: 142610964.
ITP => IMP. ITP + H2O <=> IMP + Diphosphate (R00720, EC 3.6.1.66). Catalysed by XTP/dITP diphosphohydrolase: 142623596.
IDP => IMP. IDP + H2O <=> IMP + Orthophosphate (R00961, EC 3.6.1.5). Catalysed by apyrase: 142610964.
ADP-ribose => D-Ribose 5-phosphate. ADP-ribose + H2O <=> AMP + D-Ribose 5-phosphate (R01054, EC 3.6.1.13, 3.6.1.53). Catalysed by manganese-dependent ADP-ribose/CDP-alcohol diphosphatase: 142631897; ADP-ribose/FAD diphosphatase: 142609546.
ADP-ribose => alpha-D-Ribose 1-phosphate. ADP-ribose + H2O <=> alpha-D-Ribose 1-phosphate + AMP (R01885, EC 3.6.1.21). Catalysed by ADP-sugar diphosphatase: 142612636.
P1,P4-Bis(5'-xanthosyl) tetraphosphate => XTP. P1,P4-Bis(5'-xanthosyl) tetraphosphate + H2O <=> XTP + Xanthosine 5'-phosphate (R02805, EC 3.6.1.17). Catalysed by bis(5'-nucleosidyl)-tetraphosphatase: 142605497.
XTP => Xanthosine 5'-phosphate. XTP + H2O <=> Xanthosine 5'-phosphate + Diphosphate (R02720, EC 3.6.1.66). Catalysed by XTP/dITP diphosphohydrolase: 142623596.
dITP => 2'-Deoxyinosine 5'-phosphate. dITP + H2O <=> 2'-Deoxyinosine 5'-phosphate + Diphosphate (R03531, EC 3.6.1.66). Catalysed by XTP/dITP diphosphohydrolase: 142623596.

The pathway described above: Purine metabolism - Castanea sativa (European chestnut)
KEGG pathway csaa00230
Class: Metabolism > Nucleotide metabolism

## Modules complete in this genome
De novo purine biosynthesis, PRPP + glutamine => IMP (M00048)
Adenine ribonucleotide biosynthesis, IMP => ADP,ATP (M00049)
PRPP biosynthesis, ribose-5P => PRPP (M00005)
